Organism: Populus trichocarpa
Source: MapMan bin assignment (PLAZA 5.0)

Genes assigned to this bin (2):
- LOC18098306 (WEB family protein At1g75720)
- LOC18111181 (WEB family protein At3g51220)

MapMan bin: Cytoskeleton organisation > microfilament network > actin organisation > regulator protein (WALLIN)
Identifier: 20.2.3.3
Parent bin: Cytoskeleton organisation > microfilament network > actin organisation
